A KEGG organism pathway
Organism: Kluyvera intermedia (Prokaryotes > Bacteria > Enterobacteria > Kluyvera)
Genes are placed on KEGG's reference pathway by orthology. The organism may not use every step.

## Reaction sequence 1
Step 1: 5-Phospho-alpha-D-ribose 1-diphosphate <=> 1-(5-Phospho-D-ribosyl)-ATP. 1-(5-Phospho-D-ribosyl)-ATP + Diphosphate <=> ATP + 5-Phospho-alpha-D-ribose 1-diphosphate (R01071, EC 2.4.2.17). Catalysed by ATP phosphoribosyltransferase: hisG (NCTC12125_00650).
Step 2: 1-(5-Phospho-D-ribosyl)-ATP => Phosphoribosyl-AMP. 1-(5-Phospho-D-ribosyl)-ATP + H2O <=> Phosphoribosyl-AMP + Diphosphate (R04035, EC 3.6.1.31). Catalysed by phosphoribosyl-AMP cyclohydrolase / phosphoribosyl-ATP pyrophosphohydrolase: hisE (NCTC12125_00642).
Step 3: Phosphoribosyl-AMP => 5-(5-Phospho-D-ribosylaminoformimino)-1-(5-phosphoribosyl)-imidazole-4-carboxamide. Phosphoribosyl-AMP + H2O <=> 5-(5-Phospho-D-ribosylaminoformimino)-1-(5-phosphoribosyl)-imidazole-4-carboxamide (R04037, EC 3.5.4.19). Catalysed by phosphoribosyl-AMP cyclohydrolase / phosphoribosyl-ATP pyrophosphohydrolase: hisE.
Step 4: 5-(5-Phospho-D-ribosylaminoformimino)-1-(5-phosphoribosyl)-imidazole-4-carboxamide <=> N-(5'-Phospho-D-1'-ribulosylformimino)-5-amino-1-(5''-phospho-D-ribosyl)-4-imidazolecarboxamide (R04640, EC 5.3.1.16). Catalysed by phosphoribosylformimino-5-aminoimidazole carboxamide ribotide isomerase: hisA (NCTC12125_00644).
Step 5: N-(5'-Phospho-D-1'-ribulosylformimino)-5-amino-1-(5''-phospho-D-ribosyl)-4-imidazolecarboxamide => D-erythro-1-(Imidazol-4-yl)glycerol 3-phosphate. N-(5'-Phospho-D-1'-ribulosylformimino)-5-amino-1-(5''-phospho-D-ribosyl)-4-imidazolecarboxamide + L-Glutamine <=> D-erythro-1-(Imidazol-4-yl)glycerol 3-phosphate + 1-(5'-Phosphoribosyl)-5-amino-4-imidazolecarboxamide + L-Glutamate (R04558, EC 4.3.2.10). Catalysed by imidazole glycerol-phosphate synthase subunit HisF: hisF (NCTC12125_00643); imidazole glycerol-phosphate synthase subunit HisH: hisH (NCTC12125_00645).
Step 6: D-erythro-1-(Imidazol-4-yl)glycerol 3-phosphate => 3-(Imidazol-4-yl)-2-oxopropyl phosphate. D-erythro-1-(Imidazol-4-yl)glycerol 3-phosphate <=> 3-(Imidazol-4-yl)-2-oxopropyl phosphate + H2O (R03457, EC 4.2.1.19). Catalysed by imidazoleglycerol-phosphate dehydratase / histidinol-phosphatase: hisB (NCTC12125_00646).
Step 7: 3-(Imidazol-4-yl)-2-oxopropyl phosphate <=> L-Histidinol phosphate. L-Histidinol phosphate + 2-Oxoglutarate <=> 3-(Imidazol-4-yl)-2-oxopropyl phosphate + L-Glutamate (R03243, EC 2.6.1.9). Catalysed by histidinol-phosphate aminotransferase: hisC (NCTC12125_00647).
Step 8: L-Histidinol phosphate => L-Histidinol. L-Histidinol phosphate + H2O <=> L-Histidinol + Orthophosphate (R03013, EC 3.1.3.15). Catalysed by imidazoleglycerol-phosphate dehydratase / histidinol-phosphatase: hisB.
Step 9: L-Histidinol => L-Histidinal. L-Histidinol + NAD+ <=> L-Histidinal + NADH + H+ (R03012, EC 1.1.1.23). Catalysed by histidinol dehydrogenase: hisD_2 (NCTC12125_00649).
Step 10: L-Histidinal => L-Histidine. L-Histidinal + H2O + NAD+ <=> L-Histidine + NADH + H+ (R01163, EC 1.1.1.23). Catalysed by histidinol dehydrogenase: hisD_2.

The pathway described above: Histidine metabolism - Kluyvera intermedia
KEGG pathway kie00340
Class: Metabolism > Amino acid metabolism

## Modules complete in this genome
* Histidine biosynthesis, PRPP => histidine (M00026)
